Moraxella veridica ATCC 23246

Carbohydrate-active enzymes of this genome, by CAZy family (locus or protein name [GenBank protein]).
Taxonomy ID: 3344666
Lineage: cellular organisms; Bacteria; Pseudomonadati; Pseudomonadota; Gammaproteobacteria; Moraxellales; Moraxellaceae; Moraxella
Glycoside Hydrolases (GH) in 7 proteins; GlycosylTransferases (GT) in 12 proteins; Carbohydrate Esterases (CE) in 1 proteins; Carbohydrate-Binding Modules (CBM) in 4 proteins

GH3 (1): ACE1C5_00905 (NagZ) [XKC36104.1]
GH23 (3): ACE1C5_03055 [XKC36478.1]; ACE1C5_10125 [XKC35896.1]; ACE1C5_07245 [XKC36912.1]
GH23+CBM50+CBM50+CBM50+CBM50+CBM50+CBM50 (1): ACE1C5_04890 [XKC36804.1]
GH103 (2): ACE1C5_00575 [XKC36047.1]; ACE1C5_04600 [XKC36752.1]
GT2+GT2 (1): ACE1C5_05325 [XKC35046.1]
GT4 (3): ACE1C5_05335 [XKC35048.1]; ACE1C5_05225 [XKC35027.1]; ACE1C5_05340 [XKC35049.1]
GT19 (1): ACE1C5_05725 (LpxB) [XKC35117.1]
GT25 (2): ACE1C5_05330 [XKC35047.1]; ACE1C5_05360 [XKC35053.1]
GT28 (1): ACE1C5_00980 (MurG) [XKC36116.1]
GT30 (1): ACE1C5_06875 [XKC35318.1]
GT51 (2): ACE1C5_05680 (MtgA) [XKC35109.1]; ACE1C5_01840 [XKC36264.1]
GT119 (1): ACE1C5_08040 [XKC35523.1]
CE11 (1): ACE1C5_01795 (LpxC) [XKC36255.1]
CBM50 (3): ACE1C5_08115 (LysM) [XKC35536.1]; ACE1C5_07115 [XKC35361.1]; ACE1C5_05490 [XKC35073.1]